A KEGG organism pathway
Organism: Amycolatopsis orientalis (Prokaryotes > Bacteria > Actinomycetota > Amycolatopsis)
Derived from the reference map by orthology, which does not show that the pathway is active here.

## Reaction sequence 1
1. Phosphatidylethanolamine => Phosphatidyl-N-methylethanolamine. S-Adenosyl-L-methionine + Phosphatidylethanolamine <=> S-Adenosyl-L-homocysteine + Phosphatidyl-N-methylethanolamine (R02056, EC 2.1.1.17). Catalysed by phosphatidylethanolamine/phosphatidyl-N-methylethanolamine N-methyltransferase: SD37_05670.
2. Phosphatidyl-N-methylethanolamine => Phosphatidyl-N-dimethylethanolamine. S-Adenosyl-L-methionine + Phosphatidyl-N-methylethanolamine <=> S-Adenosyl-L-homocysteine + Phosphatidyl-N-dimethylethanolamine (R03424, EC 2.1.1.71). Catalysed by phosphatidylethanolamine/phosphatidyl-N-methylethanolamine N-methyltransferase: SD37_05670.
3. Phosphatidyl-N-dimethylethanolamine => Phosphatidylcholine. S-Adenosyl-L-methionine + Phosphatidyl-N-dimethylethanolamine <=> S-Adenosyl-L-homocysteine + Phosphatidylcholine (R01320, EC 2.1.1.71). Catalysed by phosphatidylethanolamine/phosphatidyl-N-methylethanolamine N-methyltransferase: SD37_05670.

## Reaction sequence 2
1. Phosphatidate => CDP-diacylglycerol. CTP + Phosphatidate <=> Diphosphate + CDP-diacylglycerol (R01799, EC 2.7.7.41). Catalysed by phosphatidate cytidylyltransferase: SD37_28920.
2. CDP-diacylglycerol => Phosphatidylserine. CDP-diacylglycerol + L-Serine <=> CMP + Phosphatidylserine (R01800, EC 2.7.8.8). Catalysed by CDP-diacylglycerol---serine O-phosphatidyltransferase: SD37_03720.
3. Phosphatidylserine => Phosphatidylethanolamine. Phosphatidylserine <=> Phosphatidylethanolamine + CO2 (R02055, EC 4.1.1.65). Catalysed by phosphatidylserine decarboxylase: SD37_03725.

## Further reactions
* 1,2-Diacyl-sn-glycerol => Phosphatidate. ATP + 1,2-Diacyl-sn-glycerol <=> ADP + Phosphatidate (R02240, EC 2.7.1.107). Catalysed by diacylglycerol kinase (ATP): SD37_19700.
* Phosphatidylcholine => Choline phosphate + 1,2-Diacyl-sn-glycerol. Phosphatidylcholine + H2O <=> 1,2-Diacyl-sn-glycerol + Choline phosphate (R01312, EC 3.1.4.3). Catalysed by phospholipase C: SD37_33855, SD37_14535.
* sn-Glycero-3-phosphocholine => sn-Glycerol 3-phosphate + Choline. sn-Glycero-3-phosphocholine + H2O <=> Choline + sn-Glycerol 3-phosphate (R01030, EC 3.1.4.46). Catalysed by glycerophosphoryl diester phosphodiesterase: SD37_20405, SD37_00710, SD37_01490.
* sn-Glycerol 3-phosphate <=> Glycerone phosphate. sn-Glycerol 3-phosphate + NAD+ <=> Glycerone phosphate + NADH + H+ (R00842, EC 1.1.1.94). Catalysed by glycerol-3-phosphate dehydrogenase (NAD(P)+): SD37_30095.
* 1-Acyl-sn-glycerol 3-phosphate => Phosphatidate. Phosphatidate + CoA <=> 1-Acyl-sn-glycerol 3-phosphate + Acyl-CoA (R02241, EC 2.3.1.51). Catalysed by 1-acyl-sn-glycerol-3-phosphate acyltransferase: SD37_24705, SD37_36035, SD37_13160.
* sn-Glycerol 3-phosphate <=> Glycerone phosphate. sn-Glycerol 3-phosphate + NADP+ <=> Glycerone phosphate + NADPH + H+ (R00844, EC 1.1.1.94). Catalysed by glycerol-3-phosphate dehydrogenase (NAD(P)+): SD37_30095.
* sn-Glycerol 3-phosphate <=> Glycerone phosphate. sn-Glycerol 3-phosphate + FAD <=> Glycerone phosphate + FADH2 (R00848, EC 1.1.5.3). Catalysed by glycerol-3-phosphate dehydrogenase: SD37_24050, SD37_36630, SD37_04505.
* Phosphatidylethanolamine => Ethanolamine phosphate + 1,2-Diacyl-sn-glycerol. Phosphatidylethanolamine + H2O <=> 1,2-Diacyl-sn-glycerol + Ethanolamine phosphate (R02052, EC 3.1.4.3). Catalysed by phospholipase C: SD37_33855, SD37_14535.
* sn-Glycero-3-phosphoethanolamine => Ethanolamine + sn-Glycerol 3-phosphate. sn-Glycero-3-phosphoethanolamine + H2O <=> Ethanolamine + sn-Glycerol 3-phosphate (R01470, EC 3.1.4.46). Catalysed by glycerophosphoryl diester phosphodiesterase: SD37_20405, SD37_00710, SD37_01490.
* CDP-diacylglycerol => Phosphatidylglycerophosphate. CDP-diacylglycerol + sn-Glycerol 3-phosphate <=> CMP + Phosphatidylglycerophosphate (R01801, EC 2.7.8.5). Catalysed by CDP-diacylglycerol---glycerol-3-phosphate 3-phosphatidyltransferase: SD37_12330.
* Phosphatidylglycerol => 1,2-Diacyl-sn-glycerol + 1,2-Diacyl-sn-glycerol. Phosphatidylglycerol + H2O <=> 1,2-Diacyl-sn-glycerol + sn-Glycerol 3-phosphate (R02027, EC 3.1.4.3). Catalysed by phospholipase C: SD37_33855, SD37_14535.
* CDP-diacylglycerol + Phosphatidylglycerol => Cardiolipin. Phosphatidylglycerol + CDP-diacylglycerol <=> Cardiolipin + CMP (R02030, EC 2.7.8.41). Catalysed by cardiolipin synthase (CMP-forming): SD37_19130.

The pathway described above: Glycerophospholipid metabolism - Amycolatopsis orientalis
KEGG pathway aori00564
Class: Metabolism > Lipid metabolism

## Modules complete in this genome
* Phosphatidylcholine (PC) biosynthesis, PE => PC (M00091)
* Phosphatidylethanolamine (PE) biosynthesis, PA => PS => PE (M00093)
